One subsystem of EMBL GEMs Desulfovibrio frigidus DSM 17176, a genome-scale metabolic model of Desulfovibrio frigidus DSM 17176: 29 reactions and 25 genes.
The model file names no subsystems; reactions are grouped by the subsystem or pathway that their identifiers have in BiGG, VMH, KEGG or MetaCyc, so a group may be only a fragment of its pathway.

- N2-Acetyl-L-ornithine + H2O -> Acetate + Ornithine in the cytosol. Acetylornithine deacetylase (EC 3.5.1.16), encoded by WP_031483593.1.
- Carbamoyl phosphate + Ornithine <-> L-Citrulline + H+ + Phosphate in the cytosol. Ornithine carbamoyltransferase (EC 2.1.3.3), encoded by WP_031484387.1.
- L-Aspartate + ATP + L-Citrulline -> AMP + N(omega)-(L-Arginino)succinate + H+ + Diphosphate in the cytosol. Argininosuccinate synthase (EC 6.3.4.5), encoded by WP_031484385.1.
- N(omega)-(L-Arginino)succinate <-> L-Arginine + Fumarate in the cytosol. Argininosuccinate lyase (EC 4.3.2.1), encoded by WP_031484383.1.
- L-Arginine + H+ -> Agmatine + CO2 in the cytosol. Arginine decarboxylase (EC 4.1.1.19), encoded by WP_031482455.1.
- Agmatine + H2O -> Putrescine + Urea in the cytosol. Agmatinase (EC 3.5.3.11), no gene assigned.
- 2-Oxoglutarate + Putrescine -> 4-Aminobutanal + L-Glutamate in the cytosol. Putrescine Transaminase (EC 2.6.1.82), encoded by WP_031482145.1.
- 4-Aminobutanal + H2O + NAD+ -> 4-Aminobutanoate + 2 H+ + NADH in the cytosol. Aminobutyraldehyde dehydrogenase (EC 1.2.1.3), no gene assigned.
- 4-Aminobutanoate + 2-Oxoglutarate -> L-Glutamate + Succinic semialdehyde in the cytosol. 4-aminobutyrate transaminase (EC 2.6.1.19), encoded by WP_031480642.1.
- Acetyl-CoA + L-Glutamate -> N-Acetyl-L-glutamate + CoA + H+ in the cytosol. N-acetylglutamate synthase (EC 2.3.1.1), encoded by WP_031481360.1 or WP_031482489.1 or WP_031485379.1.
- N-Acetyl-L-glutamate + ATP -> N-Acetyl-L-glutamyl 5-phosphate + ADP in the cytosol. Acetylglutamate kinase (EC 2.7.2.8), encoded by WP_031480539.1.
- N-Acetyl-L-glutamate 5-semialdehyde + NADP+ + Phosphate <-> N-Acetyl-L-glutamyl 5-phosphate + H+ + NADPH in the cytosol. N-acetyl-g-glutamyl-phosphate reductase (EC 1.2.1.38), encoded by WP_031480200.1.
- N2-Acetyl-L-ornithine + 2-Oxoglutarate <-> N-Acetyl-L-glutamate 5-semialdehyde + L-Glutamate in the cytosol. Acetylornithine transaminase (EC 2.6.1.11), encoded by WP_031483543.1.
- ATP + L-Glutamate -> ADP + L-Glutamate 5-phosphate in the cytosol. Glutamate 5-kinase (EC 2.7.2.11), encoded by WP_031480529.1.
- L-Glutamate 5-phosphate + H+ + NADPH -> L-Glutamate 5-semialdehyde + NADP+ + Phosphate in the cytosol. Glutamate-5-semialdehyde dehydrogenase (EC 1.2.1.41), encoded by WP_031483730.1.
- L-Glutamate 5-semialdehyde -> 1-Pyrroline-5-carboxylate + H+ + H2O in the cytosol. L-glutamate 5-semialdehyde dehydratase (spontaneous), spontaneous (no gene).
- 1-Pyrroline-5-carboxylate + 2 H2O + NAD+ -> L-Glutamate + H+ + NADH in the cytosol. 1-pyrroline-5-carboxylate dehydrogenase (EC 1.5.1.12), encoded by WP_031479626.1.
- 1-Pyrroline-5-carboxylate + 2 H+ + NADPH -> NADP+ + L-Proline in the cytosol. Pyrroline-5-carboxylate reductase (EC 1.5.1.2), encoded by WP_031483565.1.
- 1-Pyrroline-5-carboxylate + 2 H+ + NADH -> NAD+ + L-Proline in the cytosol. Pyrroline-5-carboxylate reductase(nadh) (EC 1.5.99.8), encoded by WP_031483565.1.
- S-Adenosylmethioninamine + Putrescine -> 5-Methylthioadenosine + H+ + Spermidine in the cytosol. Spermidine synthase (EC 2.5.1.16), no gene assigned.
- 5-Methylthioadenosine + Phosphate -> Adenine + 5-Methylthio-5-deoxy-D-ribose 1-phosphate in the cytosol. 5  methylthioadenosine phosphorylase (EC 2.4.2.28), encoded by WP_031483588.1.
- 5-Methylthio-5-deoxy-D-ribose 1-phosphate <-> 5-Methylthio-5-deoxy-D-ribulose 1-phosphate in the cytosol. 5-methylthioribose-1-phosphate isomerase (EC 5.3.1.23), encoded by WP_031482016.1.
- 5-Methylthio-5-deoxy-D-ribulose 1-phosphate -> H2O + 2,3-diketo-5-methylthio-1-phosphopentane in the cytosol. 5-Methylthio-5-deoxy-D-ribulose 1-phosphate dehydratase (EC 4.2.1.109), no gene assigned.
- 3 H2O + 2 NAD+ + 2,3-diketo-5-methylthio-1-phosphopentane -> Formate + 4 H+ + 2 NADH + Phosphate + 2-keto-4-methylthiobutyrate in the cytosol. 2,3-diketo-5-methylthio-1-phosphopentane degradation reaction, no gene assigned.
- Ornithine -> Ammonium + L-Proline in the cytosol. Ornithine cyclodeaminase (EC 4.3.1.12), encoded by WP_031482800.1.
- 2-Oxoglutarate + Ornithine -> L-Glutamate + L-Glutamate 5-semialdehyde in the cytosol. Ornithine transaminase (EC 2.6.1.13), encoded by WP_031482145.1 or WP_031485782.1.
- S-Adenosyl-L-methionine + H+ -> S-Adenosylmethioninamine + CO2 in the cytosol. Adenosylmethionine decarboxylase (EC 4.1.1.50), no gene assigned.
- H2O + L-Prolinylglycine -> Glycine + L-Proline in the cytosol. Aminopeptidase (pro-gly), encoded by WP_031482773.1 or WP_031484070.1.
- 2 ATP + L-Glutamine + H2O + Bicarbonate -> 2 ADP + Carbamoyl phosphate + L-Glutamate + 2 H+ + Phosphate in the cytosol. Carbamoyl-phosphate synthase (glutamine-hydrolysing) (EC 6.3.5.5), encoded by WP_031481978.1 and WP_031485491.1.

Genes: WP_031480642.1, WP_031480539.1, WP_031481360.1, WP_031482489.1, WP_031485379.1, WP_031483593.1, WP_031483543.1, WP_031480200.1, WP_031482773.1, WP_031484070.1, WP_031482455.1, WP_031484383.1, WP_031484385.1, WP_031481978.1, WP_031485491.1, WP_031483730.1, WP_031480529.1, WP_031483588.1, WP_031482016.1, WP_031484387.1, WP_031482800.1, WP_031482145.1, WP_031485782.1, WP_031479626.1, WP_031483565.1

Subsystem: Arginine and proline metabolism